# Bacterial secretion system - Clostridium cellulosi
KEGG pathway ccel03070
Organism: Clostridium cellulosi (Prokaryotes > Bacteria > Clostridia > unclassified Oscillospiraceae)
Genes are placed on KEGG's reference pathway by orthology. The organism may not use every step.
Class: Environmental Information Processing > Membrane transport

Gram-negative bacteria secrete a wide range of proteins whose functions include biogenesis of organelles, such as pilli and flagella, nutrient acquisition, virulence, and efflux of drugs and other toxins. Six distinct secretion systems have been shown to mediate protein export through the inner and outer membranes of Gram-negative bacteria. These pathways are highly conserved throughout the Gram-negative bacterial species. In Gram-positive bacteria, secreted proteins are commonly translocated across the single membrane by the Sec pathway or the two-arginine (Tat) pathway.

Genes:
* CCDG5_0038: protein-export membrane protein, SecD/SecF family [K03072]
* CCDG5_0039: protein-export membrane protein SecF [K03074]
* CCDG5_1492: hypothetical protein [K03073]
* CCDG5_0701: putative membrane protein [K03075]
* CCDG5_0201: preprotein translocase subunit SecY [K03076]
* CCDG5_1081: hypothetical protein [K03210]
* CCDG5_2088: hypothetical protein [K03217]
* secA (CCDG5_0251): Protein translocase subunit SecA [K03070; EC 7.4.2.8]
* ftsY (CCDG5_0471): Signal recognition particle receptor FtsY [K03110]
* ffh (CCDG5_1333): Signal recognition particle protein [K03106; EC 3.6.5.4]
